Hexose metabolism in Litoreibacter arenae DSM 19593

Class: Carbohydrate metabolism. Proteins placed by automatic annotation (unreviewed entries).

Member: aldose 1-epimerase (EC 5.1.3.3). Genes: thalar_00315 (S9QQ57)
  alpha-D-glucose = beta-D-glucose [RHEA:10264]
